# PACSIN3
Organism: Homo sapiens
Evidence: text mining, prediction, high-throughput screens or automatic expansion of pathway diagrams; not curated as such by hand
Identifier: Q9UKS6
Protein name: Protein kinase C and casein kinase substrate in neurons protein 3

Text-mined or predicted regulation:
Transcription factors without a cited paper, each regulates transcription of PACSIN3: CEBPA, CTCF, E2F4, EGR1, FOS, FOXA1, GATA3, HNF4A, STAT1 [PAZAR, DoRothEA confidence D]; CXXC4, ZHX1 [ReMap, DoRothEA confidence D]; TFAP2A [ENCODE-proximal]; TFAP2C [ENCODE-proximal, PAZAR, DoRothEA confidence D]